Organism: Mediterraneibacter catenae. Proteins placed by automatic annotation (unreviewed entries).

Member: glucose-1-phosphate adenylyltransferase (EC 2.7.7.27). Genes: glgC (FNY66_07545, A0A5M9HWV8), glgC (FNY66_04070, A0A5M9HZQ4)
  alpha-D-glucose 1-phosphate + ATP + H(+) = ADP-alpha-D-glucose + diphosphate [RHEA:12120]
Member: starch synthase (EC 2.4.1.21). Genes: glgA (FNY66_02770, A0A5M9I531)
  [(1->4)-alpha-D-glucosyl](n) + ADP-alpha-D-glucose = [(1->4)-alpha-D-glucosyl](n+1) + ADP + H(+) [RHEA:18189]
Other members. Genes: glgB (FNY66_13065, A0A5M9HU57), glgB (FNY66_13385, A0A5M9HZZ1)

Pathway: glycogen biosynthesis (glycan biosynthesis) in Mediterraneibacter catenae.
